UDP-alpha-D-glucuronate biosynthesis in Cochleicola gelatinilyticus

Class: Nucleotide-sugar biosynthesis. Proteins placed by automatic annotation (unreviewed entries).

Sub-pathway: UDP-alpha-D-glucuronate from UDP-alpha-D-glucose
Step 1 of 1: UDP-glucose 6-dehydrogenase (EC 1.1.1.22). Genes: ULVI_05645 (A0A167J140)
  UDP-alpha-D-glucose + 2 NAD(+) + H2O = UDP-alpha-D-glucuronate + 2 NADH + 3 H(+) [RHEA:23596]
